Vitamin B6 metabolism in Bacteroides ovatus ERR2221136
Subsystem of AGORA2 Bacteroides ovatus ERR2221136, a genome-scale metabolic model of Bacteroides ovatus ERR2221136, version 2.01. It holds 13 reactions and 8 genes.

reaction | equation | compartment | EC | gene rule | PMID
Erythrose 4-phosphate dehydrogenase | D-Erythrose 4-phosphate + Water + Nicotinamide adenine dinucleotide <=> 4-Phospho-D-erythronate + 2 proton + Nicotinamide adenine dinucleotide - reduced | cytosol | 1.2.1.72 | ERR2221136.contigs.RAST.CDS.3212 | -
Erythronate 4-phosphate (4per) dehydrogenase | 4-Phospho-D-erythronate + Nicotinamide adenine dinucleotide <=> proton + Nicotinamide adenine dinucleotide - reduced + 2-Oxo-3-hydroxy-4-phosphobutanoate | cytosol | 1.1.1.290 | ERR2221136.contigs.RAST.CDS.1467 | -
O-Phospho-4-hydroxy-L-threonine:2-oxoglutarate aminotransferase | L-glutamate + 2-Oxo-3-hydroxy-4-phosphobutanoate <=> 2-Oxoglutarate + O-Phospho-4-hydroxy-L-threonine | cytosol | 2.6.1.52 | ERR2221136.contigs.RAST.CDS.774 | -
4-Hydroxy-L-threonine synthase | Water + O-Phospho-4-hydroxy-L-threonine => 4-Hydroxy-L-threonine + hydrogenphosphate | cytosol | 4.2.3.1 | ERR2221136.contigs.RAST.CDS.205 | -
NAD-dependent threonine 4-phosphate dehydrogenase | Nicotinamide adenine dinucleotide + O-Phospho-4-hydroxy-L-threonine <=> 2-Amino-3-oxo-4-phosphonooxybutyrate + proton + Nicotinamide adenine dinucleotide - reduced | cytosol | 1.1.1.262 | ERR2221136.contigs.RAST.CDS.3314 | -
pyridoxine 5-phosphate synthase | 3-Amino-2-oxopropyl phosphate + 1-deoxy-D-xylulose 5-phosphate => 2 Water + proton + Pyridoxine 5-phosphate + hydrogenphosphate | cytosol | 2.6.99.2 | ERR2221136.contigs.RAST.CDS.3024 | -
Pyridoxine 5-Phosphate Oxidase | O2 + Pyridoxine 5-phosphate => Hydrogen peroxide + Pyridoxal 5-phosphate | cytosol | 1.4.3.5 | ERR2221136.contigs.RAST.CDS.3692 | -
pyridoxine 5-phosphate oxidase (anaerboic | Nicotinamide adenine dinucleotide + Pyridoxine 5-phosphate => proton + Nicotinamide adenine dinucleotide - reduced + Pyridoxal 5-phosphate | cytosol | 1.4.3.5 | - | -
Pyridoxine biosynthesis glutamine amidotransferase | Glyceraldehyde 3-phosphate + L-glutamine + D-ribulose 5-phosphate(2-) => L-glutamate + 3 Water + proton + hydrogenphosphate + Pyridoxal 5-phosphate | cytosol | 2.4.2.- | - | -
Pyridoxamine Kinase | ATP + Pyridoxamine => ADP + proton + Pyridoxamine 5-phosphate | cytosol | 2.7.1.35 | ERR2221136.contigs.RAST.CDS.1317 | -
Pyridoxamine 5-Phosphate Oxidase | Water + O2 + Pyridoxamine 5-phosphate => Hydrogen peroxide + Ammonium + Pyridoxal 5-phosphate | cytosol | 1.4.3.5 | ERR2221136.contigs.RAST.CDS.3692 | -
Pyridoxal Kinase | ATP + Pyridoxal => ADP + proton + Pyridoxal 5-phosphate | cytosol | 2.7.1.35 | ERR2221136.contigs.RAST.CDS.1317 | -
Pyridoxine Kinase | ATP + Pyridoxine => ADP + proton + Pyridoxine 5-phosphate | cytosol | 2.7.1.35 | ERR2221136.contigs.RAST.CDS.1317 | -

Genes: ERR2221136.contigs.RAST.CDS.205, ERR2221136.contigs.RAST.CDS.3212, ERR2221136.contigs.RAST.CDS.774, ERR2221136.contigs.RAST.CDS.3692, ERR2221136.contigs.RAST.CDS.3024, ERR2221136.contigs.RAST.CDS.1467, ERR2221136.contigs.RAST.CDS.3314, ERR2221136.contigs.RAST.CDS.1317